# Lactiplantibacillus plantarum YW11

Carbohydrate-active enzymes of this genome, by CAZy family (locus or protein name [GenBank protein]).
Taxonomy ID: 1590
Lineage: cellular organisms; Bacteria; Bacillati; Bacillota; Bacilli; Lactobacillales; Lactobacillaceae; Lactiplantibacillus
Glycoside Hydrolases (GH) in 43 proteins; GlycosylTransferases (GT) in 32 proteins; Carbohydrate Esterases (CE) in 1 proteins; Auxiliary Activitys (AA) in 1 proteins; Carbohydrate-Binding Modules (CBM) in 13 proteins

GH1
  EPT60_01495 [QAB19559.1]
  EPT60_01500 [QAB19560.1]
  EPT60_01515 [QAB19563.1]
  EPT60_10155 [QAB21148.1]
  EPT60_02975 [QAB19824.1]
  EPT60_04355 [QAB20076.1]
  EPT60_03360 [QAB19896.1]
  EPT60_04360 [QAB20077.1]
GH2
  EPT60_00100 [QAB19339.1]
GH13
  EPT60_14700 [QAB21958.1]
  EPT60_14795 [QAB21975.1]
  EPT60_14405 (TreC) [QAB21902.1]
  EPT60_14685 [QAB21955.1]
  EPT60_15400 [QAB22088.1]
  EPT60_14760 [QAB21969.1]
  EPT60_02645 [QAB19765.1]
GH25
  EPT60_05820 [QAB20347.1]
  EPT60_03075 [QAB19841.1]
  EPT60_08700 [QAB20869.1]
  EPT60_10985 [QAB21278.1]
  EPT60_04205 [QAB20051.1]
GH25+CBM50
  EPT60_05865 [QAB20355.1]
GH31
  EPT60_01465 [QAB19553.1]
GH32
  EPT60_14710 [QAB21960.1]
GH36
  EPT60_14720 [QAB21962.1]
  EPT60_01615 [QAB19582.1]
GH38
  EPT60_02595 [QAB19755.1]
GH65
  EPT60_15385 [QAB22085.1]
  EPT60_08870 [QAB20901.1]
  EPT60_14750 [QAB21967.1]
  EPT60_01480 [QAB19556.1]
GH73
  EPT60_11070 [QAB21295.1]
  EPT60_04880 [QAB20180.1]
GH78
  EPT60_01670 [QAB19592.1]
  EPT60_01680 [QAB19594.1]
GH85+CBM32
  EPT60_14745 [QAB21966.1]
GH170
  EPT60_04400 [QAB20085.1]
  EPT60_01520 [QAB19564.1]
GT2
  EPT60_10045 [QAB21126.1]
  EPT60_15855 (fragment) [QAB22228.1]
  EPT60_04625 [QAB20130.1]
  EPT60_08720 [QAB20873.1]
  EPT60_07310 [QAB20599.1]
  EPT60_08450 [QAB20820.1]
  EPT60_04335 [QAB20072.1]
  EPT60_07430 [QAB20622.1]
GT4
  EPT60_10515 [QAB21206.1]
  EPT60_10510 [QAB21205.1]
  EPT60_10710 [QAB21227.1]
  EPT60_14375 [QAB21896.1]
  EPT60_10715 [QAB21228.1]
  EPT60_15900 [QAB22235.1]
  EPT60_04075 [QAB20026.1]
  EPT60_04070 [QAB20025.1]
  EPT60_07300 [QAB20597.1]
  EPT60_04855 [QAB20175.1]
  EPT60_10545 [QAB21211.1]
GT5
  EPT60_15410 (GlgA) [QAB22090.1]
GT8
  EPT60_15895 (fragment) [QAB22234.1]
GT14
  EPT60_15865 (fragment) [QAB22230.1]
  EPT60_15515 (fragment) [QAB22169.1]
  EPT60_15870 (fragment) [QAB22231.1]
GT26
  EPT60_13245 [QAB21690.1]
GT28
  EPT60_06895 (MurG) [QAB20525.1]
GT35
  EPT60_15405 (GlgP) [QAB22089.1]
GT51
  EPT60_08770 [QAB20882.1]
  EPT60_10110 [QAB21139.1]
GT119
  EPT60_07140 [QAB20569.1]
  EPT60_06065 [QAB20394.1]
  EPT60_07405 [QAB20617.1]
CE9
  EPT60_13255 (NagA) [QAB21692.1]
AA10
  EPT60_09000 [QAB20927.1]
CBM34+GH13
  EPT60_04445 [QAB20094.1]
CBM48+GH13
  EPT60_15425 (GlgB) [QAB22093.1]
CBM50
  EPT60_04060 [QAB20023.1]
  EPT60_14220 [QAB21865.1]
  EPT60_08225 [QAB20775.1]
  EPT60_04065 [QAB20024.1]
  EPT60_01875 [QAB22116.1]
CBM50+CBM50
  EPT60_07025 [QAB20550.1]
CBM50+GHnc
  EPT60_03345 [QAB19893.1]
  EPT60_03340 [QAB19892.1]
  EPT60_14225 [QAB21866.1]